L-tryptophan biosynthesis in Lichenibacterium ramalinae

Class: Amino-acid biosynthesis. Proteins placed by automatic annotation (unreviewed entries).

Sub-pathway: L-tryptophan from chorismate
Step 1 of 5: anthranilate synthase (EC 4.1.3.27). Genes: trpE (D3272_11405, A0A4Q2RCD7)
  chorismate + L-glutamine = anthranilate + pyruvate + L-glutamate + H(+) [RHEA:21732]
Step 2 of 5: anthranilate phosphoribosyltransferase (EC 2.4.2.18). Genes: trpD (D3272_22935, A0A4Q2R634)
  N-(5-phospho-beta-D-ribosyl)anthranilate + diphosphate = 5-phospho-alpha-D-ribose 1-diphosphate + anthranilate [RHEA:11768]
Step 3 of 5: phosphoribosylanthranilate isomerase (EC 5.3.1.24). Genes: trpF (D3272_15355, A0A4V1RIH9)
  N-(5-phospho-beta-D-ribosyl)anthranilate = 1-(2-carboxyphenylamino)-1-deoxy-D-ribulose 5-phosphate [RHEA:21540]
Step 4 of 5: indole-3-glycerol-phosphate synthase (EC 4.1.1.48). Genes: trpC (D3272_22940, A0A4V1RI21)
  1-(2-carboxyphenylamino)-1-deoxy-D-ribulose 5-phosphate + H(+) = (1S,2R)-1-C-(indol-3-yl)glycerol 3-phosphate + CO2 + H2O [RHEA:23476]
Step 5 of 5: tryptophan synthase (EC 4.2.1.20). Genes: trpA (D3272_15365, A0A4Q2RCL1), trpB (D3272_15360, A0A4Q2RET1)
  (1S,2R)-1-C-(indol-3-yl)glycerol 3-phosphate + L-serine = D-glyceraldehyde 3-phosphate + L-tryptophan + H2O [RHEA:10532]
